A KEGG organism pathway
Organism: Solitalea canadensis (Prokaryotes > Bacteria > Bacteroidota > Solitalea)
Genes are placed on KEGG's reference pathway by orthology. The organism may not use every step.

## Reactions
D-Glucose 1-phosphate => dTDP-glucose. dTTP + D-Glucose 1-phosphate <=> Diphosphate + dTDP-glucose (R02328, EC 2.7.7.24). Catalysed by glucose-1-phosphate thymidylyltransferase: Solca_4300.
dTDP-glucose => dTDP-4-oxo-6-deoxy-D-glucose. dTDP-glucose <=> dTDP-4-oxo-6-deoxy-D-glucose + H2O (R06513, EC 4.2.1.46). Catalysed by dTDP-glucose 4,6-dehydratase: Solca_4480.

This pathway is Acarbose and validamycin biosynthesis - Solitalea canadensis.
KEGG pathway scn00525
Class: Metabolism > Biosynthesis of other secondary metabolites
